Pathway: Starch and sucrose metabolism - Psychroflexus torquis
KEGG pathway ptq00500
Organism: Psychroflexus torquis (Prokaryotes > Bacteria > Bacteroidota > Psychroflexus)
Genes are placed on KEGG's reference pathway by orthology. The organism may not use every step.
Class: Metabolism > Carbohydrate metabolism

## Glycogen biosynthesis, glucose-1P => glycogen/starch (module M00854, complete in this genome)
1) D-Glucose 1-phosphate => UDP-glucose. Reaction R00289. No gene is listed for this step.
2) UDP-glucose => Amylose. Reaction R00292. No gene is listed for this step.
3) From the substrate of step 1: D-Glucose 1-phosphate => ADP-glucose. ATP + D-Glucose 1-phosphate <=> Diphosphate + ADP-glucose (R00948, EC 2.7.7.27). Catalysed by glucose-1-phosphate adenylyltransferase: P700755_001231.
4) ADP-glucose => Amylose. ADP-glucose + Amylose <=> ADP + Amylose (R02421, EC 2.4.1.21). Catalysed by starch synthase: P700755_001232, P700755_001543.
5) Amylose <=> Starch (R02110, EC 2.4.1.18). Catalysed by 1,4-alpha-glucan branching enzyme: P700755_001230.

## Further reactions
  D-Glucose 1-phosphate <=> D-Glucose 6-phosphate (R08639, EC 5.4.2.2). Catalysed by phosphoglucomutase: P700755_003246.
  alpha,alpha-Trehalose => D-Glucose. alpha,alpha-Trehalose + H2O <=> 2 D-Glucose (R00010, EC 3.2.1.28). Catalysed by alpha,alpha-trehalase: P700755_001303.
  beta-D-Glucose 1-phosphate <=> D-Glucose 6-phosphate (R11310, EC 5.4.2.6). Catalysed by beta-phosphoglucomutase: P700755_003509.
  D-Glucose 6-phosphate <=> D-Fructose 6-phosphate (R00771, EC 5.3.1.9). Catalysed by glucose-6-phosphate isomerase: P700755_003517.
  UDP-glucose + D-Glucose 6-phosphate => alpha,alpha'-Trehalose 6-phosphate. UDP-glucose + alpha-D-Glucose 6-phosphate <=> UDP + alpha,alpha'-Trehalose 6-phosphate (R02737, EC 2.4.1.15). Catalysed by trehalose 6-phosphate synthase/phosphatase: P700755_001104.
  alpha,alpha'-Trehalose 6-phosphate => alpha,alpha-Trehalose. alpha,alpha'-Trehalose 6-phosphate + H2O <=> alpha,alpha-Trehalose + Orthophosphate (R02778, EC 3.1.3.12). Catalysed by trehalose 6-phosphate synthase/phosphatase: P700755_001104.
  Cellobiose => D-Glucose. Cellobiose + H2O <=> 2 D-Glucose (R00306, EC 3.2.1.21). Catalysed by beta-glucosidase: P700755_001556.
  Cellodextrin => Cellobiose + D-Glucose. Cellodextrin + (n-2) H2O <=> (n-2) D-Glucose + Cellobiose (R02887, EC 3.2.1.21). Catalysed by beta-glucosidase: P700755_001556.
  Starch => D-Glucose. Starch + H2O <=> D-Glucose + Starch (R01790, EC 3.2.1.3). Catalysed by glucan 1,4-alpha-glucosidase: P700755_001305, P700755_003511.
  Maltose => D-Glucose. Maltose + H2O <=> 2 D-Glucose (R00028, EC 3.2.1.20). Catalysed by alpha-glucosidase: P700755_001229.
  Maltose => D-Glucose + beta-D-Glucose 1-phosphate. Maltose + Orthophosphate <=> D-Glucose + beta-D-Glucose 1-phosphate (R01555, EC 2.4.1.8). Catalysed by maltose phosphorylase: P700755_003510.
  Dextrin => D-Glucose. Dextrin + H2O <=> D-Glucose + Dextrin (R01791, EC 3.2.1.10, 3.2.1.3). Catalysed by oligo-1,6-glucosidase: P700755_001306; glucan 1,4-alpha-glucosidase: P700755_001305, P700755_003511.
  Sucrose => D-Glucose + D-Fructose. Sucrose + H2O <=> D-Fructose + D-Glucose (R00801, EC 3.2.1.10, 3.2.1.20). Catalysed by oligo-1,6-glucosidase: P700755_001306; alpha-glucosidase: P700755_001229.
  Isomaltose => D-Glucose. Isomaltose + H2O <=> alpha-D-Glucose + D-Glucose (R01718, EC 3.2.1.10). Catalysed by oligo-1,6-glucosidase: P700755_001306.
  1,3-beta-D-Glucan => D-Glucose. 1,3-beta-D-Glucan + H2O <=> D-Glucose + 1,3-beta-D-Glucan (R00308, EC 3.2.1.58). Catalysed by glucan 1,3-beta-glucosidase: P700755_003221.
  beta-D-Glucoside => D-Glucose. beta-D-Glucoside + H2O <=> D-Glucose + ROH (R03527, EC 3.2.1.21). Catalysed by beta-glucosidase: P700755_001556.

## Modules complete in this genome
  Glycogen biosynthesis, glucose-1P => glycogen/starch (M00854)
